Organism: Glycine max
Source: MapMan bin assignment (PLAZA 5.0)

Genes assigned to this bin (7):
- LOC100775883 (serine/arginine-rich SC35-like splicing factor SCL30A)
- LOC100779321 (RNA recognition motif-containing protein)
- LOC100788749 (serine/arginine-rich SC35-like splicing factor SCL28)
- LOC100792397 (serine/arginine-rich SC35-like splicing factor SCL30)
- LOC100795738 (RNA recognition motif-containing protein)
- LOC100804294 (serine/arginine-rich SC35-like splicing factor SCL30)
- LOC100816913 (heterogeneous nuclear ribonucleoprotein D-like)

MapMan bin: RNA processing > pre-mRNA splicing > spliceosome-associated non-snRNP factor activities > splicing factor (SCL28/30/33)
Identifier: 16.2.6.2
Parent bin: RNA processing > pre-mRNA splicing > spliceosome-associated non-snRNP factor activities
